# Protein homeostasis > ubiquitin-proteasome system > ubiquitin-fold protein conjugation > ubiquitin conjugation (ubiquitylation) > ubiquitin-ligase E3 activities > RBR-type E3 ligase activities

Organism: Prasinoderma coloniale
Source: MapMan bin assignment (PLAZA 5.0)

Protein homeostasis > ubiquitin-proteasome system > ubiquitin-fold protein conjugation > ubiquitin conjugation (ubiquitylation) > ubiquitin-ligase E3 activities > RBR-type E3 ligase activities > E3 ubiquitin ligase (RBR-Ariadne) (1):
- PRCOL_00006852

Identifier: 19.2.2.1.4.4
Parent bin: Protein homeostasis > ubiquitin-proteasome system > ubiquitin-fold protein conjugation > ubiquitin conjugation (ubiquitylation) > ubiquitin-ligase E3 activities
Child terms with annotated genes: Protein homeostasis > ubiquitin-proteasome system > ubiquitin-fold protein conjugation > ubiquitin conjugation (ubiquitylation) > ubiquitin-ligase E3 activities > RBR-type E3 ligase activities > E3 ubiquitin ligase (RBR-Ariadne) (1)
